Pathway: Taurine and hypotaurine metabolism - Microbulbifer aggregans
KEGG pathway micc00430
Organism: Microbulbifer aggregans (Prokaryotes > Bacteria > other Gammaproteobacteria > Microbulbifer)
Derived from the reference map by orthology, which does not show that the pathway is active here.
Class: Metabolism > Metabolism of other amino acids

## Phosphate acetyltransferase-acetate kinase pathway, acetyl-CoA => acetate (module M00579, complete in this genome)
Step 1: Acetyl-CoA <=> Acetyl phosphate. Acetyl-CoA + Orthophosphate <=> CoA + Acetyl phosphate (R00230, EC 2.3.1.8). Catalysed by phosphate acetyltransferase: pta (AUP74_02600).
Step 2: Acetyl phosphate <=> Acetate. ATP + Acetate <=> ADP + Acetyl phosphate (R00315, EC 2.7.2.1). Catalysed by acetate kinase: ackA (AUP74_02599).

## Further reactions
* L-Glutamate => 2-Oxoglutarate. L-Glutamate + NAD+ + H2O <=> 2-Oxoglutarate + Ammonia + NADH + H+ (R00243, EC 1.4.1.2). Catalysed by glutamate dehydrogenase: gdhB_2 (AUP74_02375).
* Taurine => 5-L-Glutamyl-taurine. (5-L-Glutamyl)-peptide + Taurine <=> Peptide + 5-L-Glutamyl-taurine (R01687, EC 2.3.2.2). Catalysed by gamma-glutamyltranspeptidase / glutathione hydrolase: ggt_2 (AUP74_01822), ggt_1 (AUP74_00803), ywrD (AUP74_02046).
* L-Alanine <=> Pyruvate. L-Alanine + NAD+ + H2O <=> Pyruvate + Ammonia + NADH + H+ (R00396, EC 1.4.1.1). Catalysed by alanine dehydrogenase: ald_1 (AUP74_01974).

## Modules complete in this genome
* Phosphate acetyltransferase-acetate kinase pathway, acetyl-CoA => acetate (M00579)
